EMBL GEMs Clostridium arbusti SL206: Methylglyoxal Metabolism
Organism: Clostridium arbusti SL206
5 reactions and 5 genes.
The model file names no subsystems; reactions are grouped by the subsystem or pathway that their identifiers have in BiGG, VMH, KEGG or MetaCyc, so a group may be only a fragment of its pathway.

- Dihydroxyacetone phosphate => Methylglyoxal + Phosphate in the cytosol. Methylglyoxal synthase (EC 4.2.3.3), encoded by WP_010237209.1 or WP_010237526.1 (can also be spontaneous).
- H+ + Methylglyoxal + NADPH => Acetol + NADP+ in the cytosol. Aldose reductase (methylglyoxal) (EC 1.1.1.-), no gene assigned.
- H+ + Methylglyoxal + NADH => D-Lactaldehyde + NAD+ in the cytosol. D-Lactaldehyde:NAD+ 1-oxidoreductase (EC 1.1.1.79), encoded by WP_010235466.1.
- Reduced glutathione + Methylglyoxal => (R)-S-Lactoylglutathione in the cytosol. Lactoylglutathione lyase (EC 4.4.1.5), encoded by WP_010234255.1.
- H2O + (R)-S-Lactoylglutathione => Reduced glutathione + H+ + D-Lactate in the cytosol. Hydroxyacylglutathione hydrolase (EC 3.1.2.6), encoded by WP_010233509.1.

Genes: WP_010233509.1, WP_010235466.1, WP_010234255.1, WP_010237209.1, WP_010237526.1